A KEGG organism pathway
Organism: Choristoneura fumiferana (eastern spruce budworm) (Eukaryotes > Animals > Insects > Lepidoptera)
Derived from the reference map by orthology, which does not show that the pathway is active here.
Only part of this genome's gene assignments is listed here.

[Reaction sequence 1]
1) alpha-D-Glucose => alpha-D-Glucose 6-phosphate. ATP + alpha-D-Glucose <=> ADP + alpha-D-Glucose 6-phosphate (R01786, EC 2.7.1.1). Catalysed by hexokinase: Hex-A (141436466), 141438817. Alternatively: alpha-D-Glucose + ADP <=> alpha-D-Glucose 6-phosphate + AMP (R09085, EC 2.7.1.147). Catalysed by ADP-dependent glucokinase: 141429534.
2) alpha-D-Glucose 6-phosphate <=> D-Fructose 6-phosphate (R13199, EC 5.3.1.9). Catalysed by glucose-6-phosphate isomerase: Pgi (141441599).
3) D-Fructose 6-phosphate => D-Fructose 1,6-bisphosphate. ATP + D-Fructose 6-phosphate <=> ADP + D-Fructose 1,6-bisphosphate (R00756, EC 2.7.1.11). Catalysed by 6-phosphofructokinase 1: Pfk (141437684).
4) D-Fructose 1,6-bisphosphate <=> Glycerone phosphate + D-Glyceraldehyde 3-phosphate (R01068, EC 4.1.2.13). Catalysed by fructose-bisphosphate aldolase, class I: 141431031.
5) Glycerone phosphate <=> D-Glyceraldehyde 3-phosphate. D-Glyceraldehyde 3-phosphate <=> Glycerone phosphate (R01015, EC 5.3.1.1). Catalysed by triosephosphate isomerase (TIM): Tpi (141435876).
6) D-Glyceraldehyde 3-phosphate <=> 3-Phospho-D-glyceroyl phosphate. D-Glyceraldehyde 3-phosphate + Orthophosphate + NAD+ <=> 3-Phospho-D-glyceroyl phosphate + NADH + H+ (R01061, EC 1.2.1.12). Catalysed by glyceraldehyde 3-phosphate dehydrogenase (phosphorylating): 141441305.
7) 3-Phospho-D-glyceroyl phosphate <=> 3-Phospho-D-glycerate. ATP + 3-Phospho-D-glycerate <=> ADP + 3-Phospho-D-glyceroyl phosphate (R01512, EC 2.7.2.3). Catalysed by phosphoglycerate kinase: Pgk (141445522).
8) 3-Phospho-D-glycerate <=> 2-Phospho-D-glycerate. 2-Phospho-D-glycerate <=> 3-Phospho-D-glycerate (R01518, EC 5.4.2.11). Catalysed by 2,3-bisphosphoglycerate-dependent phosphoglycerate mutase: Pglym (141431361).
9) 2-Phospho-D-glycerate <=> Phosphoenolpyruvate. 2-Phospho-D-glycerate <=> Phosphoenolpyruvate + H2O (R00658, EC 4.2.1.11). Catalysed by enolase 1/2/3: 141433620, 141437324.
10) Phosphoenolpyruvate => Pyruvate. ATP + Pyruvate <=> ADP + Phosphoenolpyruvate (R00200, EC 2.7.1.40). Catalysed by pyruvate kinase: 141427295.

[Reaction sequence 2]
1) Oxaloacetate => Phosphoenolpyruvate. GTP + Oxaloacetate <=> GDP + Phosphoenolpyruvate + CO2 (R00431, EC 4.1.1.32). Catalysed by phosphoenolpyruvate carboxykinase (GTP): 141441647. Alternatively: ITP + Oxaloacetate <=> IDP + Phosphoenolpyruvate + CO2 (R00726, EC 4.1.1.32). Catalysed by phosphoenolpyruvate carboxykinase (GTP): 141441647.
2) Phosphoenolpyruvate <=> 2-Phospho-D-glycerate. Reaction R00658 (141433620, 141437324), as in step 9 of reaction sequence 1.
3) 2-Phospho-D-glycerate <=> 3-Phospho-D-glycerate. Reaction R01518 (Pglym), as in step 8 of reaction sequence 1.
4) 3-Phospho-D-glycerate <=> 3-Phospho-D-glyceroyl phosphate. Reaction R01512 (Pgk), as in step 7 of reaction sequence 1.
5) 3-Phospho-D-glyceroyl phosphate <=> D-Glyceraldehyde 3-phosphate. Reaction R01061 (141441305), as in step 6 of reaction sequence 1.
6) D-Glyceraldehyde 3-phosphate <=> Glycerone phosphate. Reaction R01015 (Tpi), as in step 5 of reaction sequence 1.
7) Glycerone phosphate + D-Glyceraldehyde 3-phosphate <=> D-Fructose 1,6-bisphosphate. Reaction R01068 (141431031), as in step 4 of reaction sequence 1.
8) D-Fructose 1,6-bisphosphate => D-Fructose 6-phosphate. D-Fructose 1,6-bisphosphate + H2O <=> D-Fructose 6-phosphate + Orthophosphate (R00762, EC 3.1.3.11). Catalysed by fructose-1,6-bisphosphatase I: fbp (141439555).

[Reaction sequence 3]
1) Pyruvate + Thiamin diphosphate => 2-(alpha-Hydroxyethyl)thiamine diphosphate. Pyruvate + Thiamin diphosphate <=> 2-(alpha-Hydroxyethyl)thiamine diphosphate + CO2 (R00014, EC 1.2.4.1). Catalysed by pyruvate dehydrogenase E1 component subunit alpha: 141435659, 141435660; pyruvate dehydrogenase E1 component subunit beta: Pdhb (141434559).
2) 2-(alpha-Hydroxyethyl)thiamine diphosphate + Enzyme N6-(lipoyl)lysine <=> [Dihydrolipoyllysine-residue acetyltransferase] S-acetyldihydrolipoyllysine + Thiamin diphosphate (R03270, EC 1.2.4.1). Catalysed by pyruvate dehydrogenase E1 component subunit alpha: 141435659, 141435660; pyruvate dehydrogenase E1 component subunit beta: Pdhb.
3) [Dihydrolipoyllysine-residue acetyltransferase] S-acetyldihydrolipoyllysine <=> Acetyl-CoA + Enzyme N6-(dihydrolipoyl)lysine. Acetyl-CoA + Enzyme N6-(dihydrolipoyl)lysine <=> CoA + [Dihydrolipoyllysine-residue acetyltransferase] S-acetyldihydrolipoyllysine (R02569, EC 2.3.1.12). Catalysed by pyruvate dehydrogenase E2 component (dihydrolipoyllysine-residue acetyltransferase): muc (141440652).
- Alternative to steps 1-3: Pyruvate => Acetyl-CoA. Pyruvate + CoA + NAD+ <=> Acetyl-CoA + CO2 + NADH + H+ (R00209, EC 1.2.1.104). Catalysed by pyruvate dehydrogenase E1 component subunit alpha: 141435659, 141435660; pyruvate dehydrogenase E1 component subunit beta: Pdhb; dihydrolipoyl dehydrogenase: DLDH (141433415); pyruvate dehydrogenase E2 component (dihydrolipoyllysine-residue acetyltransferase): muc.
4) Enzyme N6-(dihydrolipoyl)lysine <=> Enzyme N6-(lipoyl)lysine. Enzyme N6-(dihydrolipoyl)lysine + NAD+ <=> Enzyme N6-(lipoyl)lysine + NADH + H+ (R07618, EC 1.8.1.4). Catalysed by dihydrolipoyl dehydrogenase: DLDH.

[Further reactions]
- alpha-D-Glucose <=> beta-D-Glucose (R01602, EC 5.1.3.3). Catalysed by aldose 1-epimerase: 141432805.
- beta-D-Glucose => beta-D-Glucose 6-phosphate. ATP + beta-D-Glucose <=> ADP + beta-D-Glucose 6-phosphate (R01600, EC 2.7.1.1). Catalysed by hexokinase: Hex-A, 141438817.
- beta-D-Glucose <=> beta-D-Glucose 6-phosphate. beta-D-Glucose + ADP <=> beta-D-Glucose 6-phosphate + AMP (R09086, EC 2.7.1.147). Catalysed by ADP-dependent glucokinase: 141429534.
- alpha-D-Glucose 6-phosphate <=> beta-D-Glucose 6-phosphate (R02739, EC 5.1.3.15, 5.3.1.9). Catalysed by glucose-6-phosphate 1-epimerase: 141437739; glucose-6-phosphate isomerase: Pgi.
- alpha-D-Glucose 6-phosphate <=> beta-D-Fructose 6-phosphate (R02740, EC 5.3.1.9). Catalysed by glucose-6-phosphate isomerase: Pgi.
- Acetate => Acetyl-CoA. ATP + Acetate + CoA <=> AMP + Diphosphate + Acetyl-CoA (R00235, EC 6.2.1.1). Catalysed by acetyl-CoA synthetase: AcCoAS (141434421).
- Acetaldehyde <=> Acetate. Acetaldehyde + NAD+ + H2O <=> Acetate + NADH + H+ (R00710, EC 1.2.1.3). Catalysed by aldehyde dehydrogenase (NAD+): 141427390, Aldh (141440052); aldehyde dehydrogenase family 7 member A1: Aldh7A1 (141427978).
- (S)-Lactate <=> Pyruvate. (S)-Lactate + NAD+ <=> Pyruvate + NADH + H+ (R00703, EC 1.1.1.27). Catalysed by L-lactate dehydrogenase: 141433222.
- Ethanol <=> Acetaldehyde. Ethanol + NADP+ <=> Acetaldehyde + NADPH + H+ (R00746, EC 1.1.1.2). Catalysed by alcohol dehydrogenase (NADP+): 141432740.
- Ethanol <=> Acetaldehyde. Ethanol + NAD+ <=> Acetaldehyde + NADH + H+ (R00754, EC 1.1.1.1). Catalysed by S-(hydroxymethyl)glutathione dehydrogenase / alcohol dehydrogenase: Fdh (141430087).
- D-Glucose 1-phosphate <=> alpha-D-Glucose 6-phosphate (R00959, EC 5.4.2.2). Catalysed by phosphoglucomutase: 141441187; phosphoglucomutase / phosphopentomutase: Pgm2a (141432210).

This pathway is Glycolysis / Gluconeogenesis - Choristoneura fumiferana (eastern spruce budworm).
KEGG pathway cfum00010
Class: Metabolism > Carbohydrate metabolism

[Modules complete in this genome]
- Glycolysis, core module involving three-carbon compounds (M00002)
- Gluconeogenesis, oxaloacetate => fructose-6P (M00003)
- Glycolysis (Embden-Meyerhof pathway), glucose => pyruvate (M00001)
- Pyruvate oxidation, pyruvate => acetyl-CoA (M00307)
